Phosphatidylserine biosynthesis in Pieris macdunnoughi

Class: Phospholipid metabolism. Proteins placed by automatic annotation (unreviewed entries).

Member: L-serine-phosphatidylethanolamine phosphatidyltransferase (EC 2.7.8.29). Genes: PMACD_LOCUS1282 (A0A821M0R0)
  a 1,2-diacyl-sn-glycero-3-phosphoethanolamine + L-serine = a 1,2-diacyl-sn-glycero-3-phospho-L-serine + ethanolamine [RHEA:27606]
